Organism: Mesorhizobium alhagi CCNWXJ12-2. Proteins placed by automatic annotation (unreviewed entries).

Sub-pathway: acetyl-CoA from acetate
Step 1 of 2: acetate kinase (EC 2.7.2.1). Genes: ackA (MAXJ12_31472, H0I1F7)
  acetate + ATP = acetyl phosphate + ADP [RHEA:11352]

Pathway: acetyl-CoA biosynthesis (metabolic intermediate biosynthesis) in Mesorhizobium alhagi CCNWXJ12-2.
